Type III secretion system in Candidatus Brocadia pituitae

Genome GCA_017347445.1 (Planctomycetota); 4 of 37 orthologous groups present.

- FlgN, Flagellar biosynthesis/type III secretory pathway chaperone FlgN (COG3418): BPIT_11710 (BBO16879.1, 166 aa)
- SctL, Flagellar biosynthesis/Type III secretion system stator protein FliH/YscL/OrgB/HrpE, SctL family (COG1317): BPIT_24150 (BBO18123.1, 223 aa)
- SctN, Flagellar biosynthesis/Type III secretion system ATPase FliI/YscN/InvC/EscN, SctN family (COG1157): BPIT_24140 (BBO18122.1, 436 aa)
- SctQ, Flagellar biosynthesis/Type III secretion system protein FliN/YscQ/SpaO/HrcQ, SctQ family (COG1886): BPIT_24090 (BBO18117.1, 125 aa)
Not found in this genome: MltE (COG0741), LcrH (COG6021), LcrQ (COG6030), SctA (COG6009), SctB (COG6010), SctD (COG6011), SctE (COG5613), SctF (COG6012), SctG (COG3126), SctI (COG6013), SctJ (COG4669), SctK (COG6014), SctO (COG6015), SctP (COG6016), SctR (COG4790), SctS (COG4794), SctT (COG4791), SctU (COG4792), SctV (COG4789), SctW (COG6017), SycN (COG6023), TyeA (COG6024), YlqH (COG2257), YopE (COG6025), YopH (COG5599), YopM (COG4886), YopP (COG6026), YopR (COG6028), YopT (COG6029), YscB (COG6020), YscE (COG6019), YscG (COG6018), YscX (COG6022)
